LPS lipid A biosynthesis in Achromobacter dolens

Class: Bacterial outer membrane biogenesis. Proteins placed by automatic annotation (unreviewed entries).

Member: UDP-N-acetylglucosamine diphosphorylase (EC 2.7.7.23); glucosamine-1-phosphate N-acetyltransferase (EC 2.3.1.157). Genes: glmU (LMG26841_02122, A0A6S7CKZ4)
  N-acetyl-alpha-D-glucosamine 1-phosphate + UTP + H(+) = UDP-N-acetyl-alpha-D-glucosamine + diphosphate [RHEA:13509]
  alpha-D-glucosamine 1-phosphate + acetyl-CoA = N-acetyl-alpha-D-glucosamine 1-phosphate + CoA + H(+) [RHEA:13725]
Member: UDP-3-O-(3-hydroxymyristoyl)glucosamine N-acyltransferase (EC 2.3.1.191). Genes: lpxD (LMG26841_02628, A0A6S7D893)
  a UDP-3-O-[(3R)-3-hydroxyacyl]-alpha-D-glucosamine + a (3R)-hydroxyacyl-[ACP] = a UDP-2-N,3-O-bis[(3R)-3-hydroxyacyl]-alpha-D-glucosamine + holo-[ACP] + H(+) [RHEA:53836]
Member: lipid-A-disaccharide synthase (EC 2.4.1.182). Genes: lpxB (LMG26841_02625, A0A6S7CVT5)
  a lipid X + a UDP-2-N,3-O-bis[(3R)-3-hydroxyacyl]-alpha-D-glucosamine = a lipid A disaccharide + UDP + H(+) [RHEA:67828]
